Phospholipid metabolism in Streptococcus pseudoporcinus LQ 940-04

Class: Lipid metabolism. Proteins placed by automatic annotation (unreviewed entries).

Member: acyl phosphate:glycerol-3-phosphate acyltransferase (EC 2.3.1.275). Genes: plsY (STRPS_1932, G5KC55)
  an acyl phosphate + sn-glycerol 3-phosphate = a 1-acyl-sn-glycero-3-phosphate + phosphate [RHEA:34075]
Member: phosphate acyltransferase (EC 2.3.1.274). Genes: plsX (STRPS_0918, G5KAG1)
  a fatty acyl-[ACP] + phosphate = an acyl phosphate + holo-[ACP] [RHEA:42292]
